Organism: Tarenaya hassleriana
Source: PlantRegMap
Method: promoter motif matches that lie in conserved elements or pass the FunTFBS conservation filter

Targets with a functional binding site (FunTFBS) (19):
LOC104806794 LOC104809381 LOC104826047 LOC104807855 LOC104821286 LOC104807501 LOC104827111 LOC104808753 LOC104801217 LOC104826147 LOC104802569 LOC104826912 LOC104806156 LOC104806792 LOC104813871 LOC104823326 LOC104811252 LOC104823640 LOC104811539

Targets with a motif in a conserved element (98):
LOC104805621 LOC104812073 LOC104819619 LOC104804489 LOC104823129 LOC104803280 LOC104801657 LOC104817233 LOC104818196 LOC104808147 LOC104824885 LOC104814582 LOC104810687 LOC104802540 LOC104825641 LOC104802683 LOC104827634 LOC104805937 LOC104815093 LOC104817672 LOC104820551 LOC104814478 LOC104810463 LOC104821417 LOC104822448
LOC104819775 LOC104807837 LOC104806206 LOC104819779 LOC104808935 LOC104822728 LOC104822961 LOC104809117 LOC104822731 LOC104809365 LOC104801215 LOC104819172 LOC104813320 LOC104814149 LOC104826477 LOC104813227 LOC104807647 LOC104814726 LOC104806578 LOC104827646 LOC104827636 LOC104802249 LOC104805444 LOC104809674 LOC104808114
LOC104816275 LOC104800188 LOC104807396 LOC104809237 LOC104826471 LOC104809971 LOC104802929 LOC104816530 LOC104799909 LOC104801679 LOC104801888 LOC104816483 LOC104819505 LOC104799105 LOC104823873 TRNAD-GUC LOC104806484 LOC104807500 TRNAL-CAG LOC104824121 LOC104805458 LOC104818650 LOC104818313 LOC104813936 LOC104820406
LOC104818431 LOC104804538 LOC104802643 LOC104814408 LOC104798568 LOC104805302 LOC104811813 LOC104813514 LOC104816212 LOC104809362 LOC104801575 LOC104827600 LOC104805523 LOC104819003 LOC104802642 LOC104827385 LOC104811815 LOC104814709 LOC104806565 LOC104822409 LOC104802967 LOC104814192 LOC104817613

Regulon: LOC104806445 targets
Product: protein NLP7-like
